Chromatin organisation > post-translational histone modification > histone lysine methylation > class-II histone methyltransferase (ASH)
Brassica rapa, MapMan bin assignment (PLAZA 5.0)

Identifier: 12.3.3.3
Parent bin: Chromatin organisation > post-translational histone modification > histone lysine methylation

Genes assigned to this bin (9):
- BraA03t11676Z
- BraA05t19411Z
- BraA07t28100Z
- BraA07t30133Z
- BraA07t31764Z
- BraA07t31805Z
- BraA08t33866Z
- BraA09t36893Z
- BraA09t40659Z
